XMP biosynthesis via salvage pathway in Pasteurella bettyae CCUG 2042

Class: Purine metabolism. Proteins placed by automatic annotation (unreviewed entries).

Sub-pathway: XMP from xanthine
Step 1 of 1: xanthine phosphoribosyltransferase (EC 2.4.2.22); hypoxanthine phosphoribosyltransferase (EC 2.4.2.8). Genes: gpt (HMPREF1052_0394, I3DBC1)
  XMP + diphosphate = xanthine + 5-phospho-alpha-D-ribose 1-diphosphate [RHEA:10800]
  IMP + diphosphate = hypoxanthine + 5-phospho-alpha-D-ribose 1-diphosphate [RHEA:17973]
  GMP + diphosphate = guanine + 5-phospho-alpha-D-ribose 1-diphosphate [RHEA:25424]
